# Pentose phosphate pathway - Psychrobacter arcticus
KEGG pathway par00030
Organism: Psychrobacter arcticus (Prokaryotes > Bacteria > other Gammaproteobacteria > Psychrobacter)
Derived from the reference map by orthology, which does not show that the pathway is active here.
Class: Metabolism > Carbohydrate metabolism

The pentose phosphate pathway is a process of glucose turnover that produces NADPH as reducing equivalents and pentoses as essential parts of nucleotides. There are two different phases in the pathway. One is irreversible oxidative phase in which glucose-6P is converted to ribulose-5P by oxidative decarboxylation, and NADPH is generated. The other is reversible non-oxidative phase in which phosphorylated sugars are interconverted to generate xylulose-5P, ribulose-5P, and ribose-5P. Phosphoribosyl pyrophosphate (PRPP) formed from ribose-5P is an activated compound used in the biosynthesis of histidine and purine/pyrimidine nucleotides. This pathway map also shows the Entner-Doudoroff pathway where 6-P-gluconate is dehydrated and then cleaved into pyruvate and glyceraldehyde-3P.

[Pentose phosphate pathway, non-oxidative phase, fructose-6P => ribose-5P (module M00007, complete in this genome)]
Step 1: D-Fructose 6-phosphate + D-Glyceraldehyde 3-phosphate <=> D-Erythrose 4-phosphate + D-Xylulose 5-phosphate (R01067, EC 2.2.1.1). Catalysed by transketolase: tktA (Psyc_1617).
Step 2: D-Erythrose 4-phosphate + D-Fructose 6-phosphate <=> Sedoheptulose 7-phosphate + D-Glyceraldehyde 3-phosphate. Sedoheptulose 7-phosphate + D-Glyceraldehyde 3-phosphate <=> D-Erythrose 4-phosphate + D-Fructose 6-phosphate (R08575, EC 2.2.1.2). Catalysed by transaldolase: tal (Psyc_1187).
Step 3: Sedoheptulose 7-phosphate + D-Glyceraldehyde 3-phosphate <=> D-Ribose 5-phosphate + D-Xylulose 5-phosphate (R01641, EC 2.2.1.1). Catalysed by transketolase: tktA.
Step 4: D-Xylulose 5-phosphate <=> D-Ribulose 5-phosphate. D-Ribulose 5-phosphate <=> D-Xylulose 5-phosphate (R01529, EC 5.1.3.1). Catalysed by ribulose-phosphate 3-epimerase: rpe (Psyc_1715).
Step 5: D-Ribulose 5-phosphate <=> D-Ribose 5-phosphate. D-Ribose 5-phosphate <=> D-Ribulose 5-phosphate (R01056, EC 5.3.1.6). Catalysed by ribose 5-phosphate isomerase A: rpiA (Psyc_0956).

[Pentose phosphate pathway (Pentose phosphate cycle) (module M00004, partly present)]
Step 1: beta-D-Glucose 6-phosphate => D-Glucono-1,5-lactone 6-phosphate. Reaction R02736 or R10907. No gene is listed for this step.
Step 2: D-Glucono-1,5-lactone 6-phosphate => 6-Phospho-D-gluconate. Reaction R02035. No gene is listed for this step.
Step 3: 6-Phospho-D-gluconate => D-Ribulose 5-phosphate. Reaction R01528 or R10221. No gene is listed for this step.
Step 4: D-Ribulose 5-phosphate <=> D-Xylulose 5-phosphate. Reaction R01529 (rpe), as in step 4 of module M00007.
Step 5: From the product of step 3: D-Ribulose 5-phosphate <=> D-Ribose 5-phosphate. Reaction R01056 (rpiA), as in step 5 of module M00007.
Step 6: D-Ribose 5-phosphate + D-Xylulose 5-phosphate <=> Sedoheptulose 7-phosphate + D-Glyceraldehyde 3-phosphate. Reaction R01641 (tktA), as in step 3 of module M00007.
Step 7: Sedoheptulose 7-phosphate + D-Glyceraldehyde 3-phosphate <=> D-Erythrose 4-phosphate + D-Fructose 6-phosphate. Reaction R08575 (tal), as in step 2 of module M00007.
Step 8: D-Erythrose 4-phosphate + D-Xylulose 5-phosphate <=> D-Fructose 6-phosphate + D-Glyceraldehyde 3-phosphate. Reaction R01067 (tktA), as in step 1 of module M00007.
Step 9: D-Fructose 6-phosphate <=> alpha-D-Glucose 6-phosphate. alpha-D-Glucose 6-phosphate <=> D-Fructose 6-phosphate (R13199, EC 5.3.1.9). Catalysed by glucose-6-phosphate isomerase: pgi (Psyc_0109).
Step 10: alpha-D-Glucose 6-phosphate <=> beta-D-Glucose 6-phosphate (R02739, EC 5.3.1.9). Catalysed by glucose-6-phosphate isomerase: pgi.

[Further reactions]
* D-Fructose 1,6-bisphosphate <=> D-Glyceraldehyde 3-phosphate. D-Fructose 1,6-bisphosphate <=> Glycerone phosphate + D-Glyceraldehyde 3-phosphate (R01068, EC 4.1.2.13). Catalysed by fructose-bisphosphate aldolase, class I: Psyc_0085; fructose-bisphosphate aldolase, class II: fba (Psyc_0708).
* D-Ribose 5-phosphate <=> 5-Phospho-alpha-D-ribose 1-diphosphate. ATP + D-Ribose 5-phosphate <=> AMP + 5-Phospho-alpha-D-ribose 1-diphosphate (R01049, EC 2.7.6.1). Catalysed by ribose-phosphate pyrophosphokinase: prsA (Psyc_0172).
* D-Fructose 1,6-bisphosphate => D-Fructose 6-phosphate. D-Fructose 1,6-bisphosphate + H2O <=> D-Fructose 6-phosphate + Orthophosphate (R00762, EC 3.1.3.11). Catalysed by fructose-1,6-bisphosphatase I: fbp (Psyc_0541).
* alpha-D-Glucose 6-phosphate <=> beta-D-Fructose 6-phosphate (R02740, EC 5.3.1.9). Catalysed by glucose-6-phosphate isomerase: pgi.
* D-Gluconic acid => 2-Keto-D-gluconic acid. D-Gluconic acid + FAD <=> 2-Keto-D-gluconic acid + FADH2 (R01741, EC 1.1.99.3). Catalysed by gluconate 2-dehydrogenase (acceptor) , cytochrome c subunit: Psyc_1440.
* D-Glucose => D-Glucono-1,5-lactone. D-Glucose + Ubiquinone <=> D-Glucono-1,5-lactone + Ubiquinol (R06620, EC 1.1.5.2). Catalysed by quinoprotein glucose dehydrogenase: Psyc_1237.

[Compounds on the reference map, across all species]
Pyruvate; D-Glucose; D-Fructose 6-phosphate; D-Ribose 5-phosphate; D-Glyceraldehyde 3-phosphate; 5-Phospho-alpha-D-ribose 1-diphosphate; D-Ribose; 3-Phospho-D-glycerate; D-Glucono-1,5-lactone; D-Ribulose 5-phosphate; 2-Dehydro-3-deoxy-D-gluconate; beta-D-Glucose; D-Xylulose 5-phosphate; D-Gluconic acid; D-Glycerate; D-Erythrose 4-phosphate; 6-Phospho-D-gluconate; D-Fructose 1,6-bisphosphate; D-Glyceraldehyde; alpha-D-Ribose 1-phosphate; 2-Phospho-D-glycerate; alpha-D-Glucose 6-phosphate; 2-Deoxy-D-ribose 1-phosphate; 2-Deoxy-D-ribose 5-phosphate; D-Ribose 1,5-bisphosphate; beta-D-Glucose 6-phosphate; D-Ribulose 1,5-bisphosphate; 6-Phospho-2-dehydro-D-gluconate; D-Glucono-1,5-lactone 6-phosphate; Deoxyribose; Sedoheptulose; 2-Amino-2-deoxy-D-gluconate; 2-Dehydro-3-deoxy-6-phospho-D-gluconate; Sedoheptulose 7-phosphate; D-arabino-Hex-3-ulose 6-phosphate; 2-Keto-D-gluconic acid; D-Glucosaminate-6-phosphate

[Modules complete in this genome]
* PRPP biosynthesis, ribose-5P => PRPP (M00005)
* Pentose phosphate pathway, non-oxidative phase, fructose-6P => ribose-5P (M00007)

[Related pathways]
* Glycolysis / Gluconeogenesis; Pentose and glucuronate interconversions; Galactose metabolism; Purine metabolism; Pyrimidine metabolism; Histidine metabolism; Glyoxylate and dicarboxylate metabolism; Vitamin B6 metabolism
